Coenzyme metabolism > molybdenum cofactor synthesis > modification
Arabidopsis thaliana, MapMan bin assignment (Mercator4 X4, Ensembl Plants 39)

Identifier: 7.1.4
Parent bin: Coenzyme metabolism > molybdenum cofactor synthesis
Child terms with annotated genes: Coenzyme metabolism > molybdenum cofactor synthesis > modification > sulfurase (1)

Coenzyme metabolism > molybdenum cofactor synthesis > modification > sulfurase (1):
ABA3
